cuticular wax biosynthesis

Organism: Rosa chinensis
Source: RchinensisCyc enzyme list, placed on PMN pathways by enzyme name (computationally predicted pathway/genome database)

Steps:
1. a very-long-chain fatty acyl-CoA + NADPH + H+ => a very-long-chain fatty aldehyde + coenzyme A + NADP+ (EC 1.2.1; RXN-1021)
   no enzyme is linked to this step in the database
2. a very-long-chain fatty aldehyde => an alkane + carbon monoxide (EC 4.1.99.5; RXN-1025)
   enzyme: fatty aldehyde decarbonylase, encoded by RcHm_v2.0_Chr1g0334401, RcHm_v2.0_Chr4g0404991, RcHm_v2.0_Chr1g0343261, RcHm_v2.0_Chr1g0343301, RcHm_v2.0_Chr1g0343371, RcHm_v2.0_Chr1g0343431, RcHm_v2.0_Chr1g0343441, RcHm_v2.0_Chr1g0343451, RcHm_v2.0_Chr1g0343521, RcHm_v2.0_Chr1g0343691, RcHm_v2.0_Chr1g0343791
3. an alkane => a secondary alcohol (RXN-1022)
   no enzyme is linked to this step in the database
4. a secondary alcohol + an oxidized electron carrier => a ketone + a reduced two electron carrier (EC 1.1.99; RXN-1023)
   no enzyme is linked to this step in the database
5. a very-long-chain fatty acyl-CoA + 2 NADPH + 2 H+ => a very-long-chain fatty alcohol + 2 NADP+ + coenzyme A (EC 1.2.1; RXNQT-4192)
   no enzyme is linked to this step in the database
6. a very-long-chain fatty alcohol + a long-chain fatty acyl-CoA => a wax ester + coenzyme A (EC 2.3.1.75; RXNQT-4193)
   no enzyme is linked to this step in the database

Genes (11): RcHm_v2.0_Chr1g0334401, RcHm_v2.0_Chr4g0404991, RcHm_v2.0_Chr1g0343261, RcHm_v2.0_Chr1g0343301, RcHm_v2.0_Chr1g0343371, RcHm_v2.0_Chr1g0343431, RcHm_v2.0_Chr1g0343441, RcHm_v2.0_Chr1g0343451, RcHm_v2.0_Chr1g0343521, RcHm_v2.0_Chr1g0343691, RcHm_v2.0_Chr1g0343791

Identifier: PWY-282
Pathway class: Epidermal Structures; Fatty Acid and Lipid Biosynthesis
Linked pathways: a very-long-chain fatty acyl-CoA -> very long chain fatty acid biosynthesis I
Evidence in the reference record: experimental
References: PMID 10330468, 16980563, 18621978, 17905869

Summary (from the reference record of this pathway):
Above-ground epidermal surfaces of vascular plants are covered by a lipophilic layer known as the cuticle. Plant cuticles are composed of cutin (cutin biosynthesis) and cuticular wax. The major components of cuticular wax are very long chain fatty acids (chain length is greater than 18 carbon) and very long chain fatty acid derived aldehydes, alkanes, secondary alcohols, ketones, primary alcohols, and wax esters. The composition of cuticular wax varies among species and even within species in different tissues and at different developmental stages.
